Organism: Avicennia marina
Source: MapMan bin assignment (PLAZA 5.0)

Genes assigned to this bin (1):
- MSTRG.18307

MapMan bin: Protein modification > ADP-ribosylation > protein ADP-ribosyltransferase (PARP)
Identifier: 18.5.1
Parent bin: Protein modification > ADP-ribosylation
